# Exopolysaccharide biosynthesis - Methanococcoides orientis
KEGG pathway melo00543
Organism: Methanococcoides orientis (Prokaryotes > Archaea > Methanobacteriota > Methanococcoides)
Genes are placed on KEGG's reference pathway by orthology. The organism may not use every step.
Class: Metabolism > Glycan biosynthesis and metabolism

## Genes
J7W08_09480: glycosyltransferase [K16703; EC 2.4.-.-]
J7W08_11335: serine acetyltransferase [K00640; EC 2.3.1.30]
